Terpenoid backbone biosynthesis in unclassified Clostridiales 5 (metagenomic species pangenome msp_0453)
Subsystem of Gut microbiome atlas model msp_0453, a genome-scale metabolic model of unclassified Clostridiales 5 (metagenomic species pangenome msp_0453). It holds 16 reactions.
The model file names no subsystems; reactions are grouped by the subsystem or pathway that their identifiers have in BiGG, VMH, KEGG or MetaCyc, so a group may be only a fragment of its pathway.

1. (R)-Mevalonate:NAD+ oxidoreductase (CoA-acetylating), EC 1.1.1.88
   2 NAD + CoA + Mevalonic acid ⇌ 2 NADH + 2 H+ + HMG-CoA  (cytosol)

2. ATP:(R)-5-phosphomevalonate phosphotransferase, EC 2.7.4.2
   ATP + 5-phosphomevalonate ⇌ ADP + 5-diphosphomevalonate  (cytosol)

3. ATP:(R)-5-diphosphomevalonate carboxy-lyase (dehydrating), EC 4.1.1.33
   ATP + 5-diphosphomevalonate → ADP + Phosphate + CO2 + Isopentenyldiphosphate  (cytosol)

4. Isopentenyl-diphosphate delta3-delta2-isomerase, EC 5.3.3.2
   Isopentenyldiphosphate ⇌ DMAPP  (cytosol)

5. Dimethylallyl-diphosphate:isopentenyl-diphosphate, EC 2.5.1.1, 2.5.1.10, 2.5.1.29
   Isopentenyldiphosphate + DMAPP → PPi + Geranyldiphosphate  (cytosol)

6. Geranyl-diphosphate:isopentenyl-diphosphate geranyltrans-transferase, EC 2.5.1.1, 2.5.1.10, 2.5.1.29
   Isopentenyldiphosphate + Geranyldiphosphate → PPi + Farnesyldiphosphate  (cytosol)

7. trans,trans-Farnesyl-diphosphate:isopentenyl-diphosphate, EC 2.5.1.29
   Isopentenyldiphosphate + Farnesyldiphosphate → PPi + Geranylgeranyl diphosphate  (cytosol)

8. Hexaprenyl-pyrophosphate-synthase, EC 2.5.1.83
   3 Isopentenyldiphosphate + Farnesyldiphosphate → 3 PPi + all-trans-Hexaprenyl diphosphate  (cytosol)

9. di-trans,poly-cis-Decaprenyl-diphosphate:isopentenyl-diphosphate, EC 2.5.1.31
   7 Isopentenyldiphosphate + trans,trans,cis-Geranylgeranyl diphosphate → 7 PPi + Bactoprenyl diphosphate  (cytosol)

10. CTP: 2-C-Methyl-D-erythritol 4-phosphate cytidylyltransferase, EC 2.7.7.60
   CTP + 2-C-methyl-D-erythritol4-phosphate ⇌ PPi + 4--cytidine5-diphospho-2-C-methyl-D-erythritol  (cytosol)

11. ATP: 4-(Cytidine 5'-diphospho)-2-C-methyl-D-erythritol, EC 2.7.1.148
   ATP + 4--cytidine5-diphospho-2-C-methyl-D-erythritol ⇌ ADP + 2-phospho-4--cytidine5-diphospho-2-C-methyl-D-erythritol  (cytosol)

12. 2-Phospho-4-(cytidine 5'-diphospho)-2-C-methyl-D-erythritol, EC 4.6.1.12
   CMP + 2-C-methyl-D-erythritol2-4-cyclodiphosphate → 2-phospho-4--cytidine5-diphospho-2-C-methyl-D-erythritol  (cytosol)

13. 1-Deoxy-D-xylulose-5-phosphate isomeroreductase, EC 1.1.1.267
   NADP + 2-C-methyl-D-erythritol4-phosphate ⇌ NADPH + H+ + 1-deoxy-D-xylulose5-phosphate  (cytosol)

14. (E)-4-hydroxy-3-methylbut-2-en-1-yl-diphosphate:oxidized ferredoxinoxidoreductase (hydrating), EC 1.17.7.1
   2-C-methyl-D-erythritol2-4-cyclodiphosphate + 2 Reducedferredoxin ⇌ H2O + 1-Hydroxy-2-methyl-2-butenyl 4-diphosphate + 2 Oxidizedferredoxin  (cytosol)

15. isopentenyl-diphosphate:NAD(P)+ oxidoreductase, EC 1.17.1.2
   NADPH + H+ + 1-Hydroxy-2-methyl-2-butenyl 4-diphosphate → H2O + NADP + Isopentenyldiphosphate  (cytosol)

16. 1-hydroxy-2-methyl-2-(E)-butenyl 4-diphosphate reductase (dmpp), EC 1.17.1.2
   NADH + H+ + 1-Hydroxy-2-methyl-2-butenyl 4-diphosphate → H2O + NAD + DMAPP  (cytosol)